Organism: Miscanthus sinensis
Source: MapMan bin assignment (PLAZA 5.0)

Genes assigned to this bin (3):
- Misin05G114800
- Misin11G117100
- Misin06G089300

MapMan bin: Cell cycle organisation > DNA replication > elongation > single-stranded-DNA binding RPA complex > component RPA3
Identifier: 13.2.3.5.3
Parent bin: Cell cycle organisation > DNA replication > elongation > single-stranded-DNA binding RPA complex
